N(7)-methylguanine-tRNA biosynthesis in Shewanella fodinae

Class: tRNA modification. Proteins placed by automatic annotation (unreviewed entries).

Member: tRNA (guanine(46)-N(7))-methyltransferase (EC 2.1.1.33). Genes: trmB (EDC91_1184, A0A4R2F965)
  guanosine(46) in tRNA + S-adenosyl-L-methionine = N(7)-methylguanosine(46) in tRNA + S-adenosyl-L-homocysteine [RHEA:42708]
